Protein lipoylation via endogenous pathway in Amycolatopsis marina

Class: Protein modification. Proteins placed by automatic annotation (unreviewed entries).

Sub-pathway: protein N(6)-(lipoyl)lysine from octanoyl-[acyl-carrier-protein]
Step 1 of 2: lipoyl(octanoyl) transferase (EC 2.3.1.181). Genes: lipB (SAMN05216266_10934, A0A1I1ADJ6)
  octanoyl-[ACP] + L-lysyl-[protein] = N(6)-octanoyl-L-lysyl-[protein] + holo-[ACP] + H(+) [RHEA:17665]
